DUMP biosynthesis in Limimaricola hongkongensis DSM 17492

Class: Pyrimidine metabolism. Proteins placed by automatic annotation (unreviewed entries).

Sub-pathway: dUMP from dCTP (dUTP route)
Step 2 of 2: dUTP diphosphatase (EC 3.6.1.23). Genes: dut (Lokhon_02345, A0A017HA94)
  dUTP + H2O = dUMP + diphosphate + H(+) [RHEA:10248]
